Organism: Glycine max
Source: MapMan bin assignment (MapMan store resource 533)

Genes assigned to this bin (1):
- LOC100816956 (uncharacterized LOC100816956)

MapMan bin: Cellular respiration > oxidative phosphorylation > NADH dehydrogenase complex > assembly > assembly factor (NDUFAF3)
Identifier: 2.4.1.5.4
Parent bin: Cellular respiration > oxidative phosphorylation > NADH dehydrogenase complex > assembly
